Pathway: Valine, leucine and isoleucine degradation - Hydrogenimonas cancrithermarum
KEGG pathway hcj00280
Organism: Hydrogenimonas cancrithermarum (Prokaryotes > Bacteria > Campylobacterota > Hydrogenimonas)
Derived from the reference map by orthology, which does not show that the pathway is active here.
Class: Metabolism > Amino acid metabolism

## Reactions
L-Leucine <=> 4-Methyl-2-oxopentanoate. L-Leucine + 2-Oxoglutarate <=> 4-Methyl-2-oxopentanoate + L-Glutamate (R01090, EC 2.6.1.42). Catalysed by branched-chain amino acid aminotransferase: ilvE (HCR_10590).
Enzyme N6-(dihydrolipoyl)lysine => Enzyme N6-(lipoyl)lysine. Enzyme N6-(dihydrolipoyl)lysine + NAD+ <=> Enzyme N6-(lipoyl)lysine + NADH + H+ (R07618, EC 1.8.1.4). Catalysed by dihydrolipoyl dehydrogenase: bkdD (HCR_00690).
L-Valine <=> 3-Methyl-2-oxobutanoic acid. L-Valine + 2-Oxoglutarate <=> 3-Methyl-2-oxobutanoic acid + L-Glutamate (R01214, EC 2.6.1.42). Catalysed by branched-chain amino acid aminotransferase: ilvE.
L-Isoleucine <=> (S)-3-Methyl-2-oxopentanoic acid. L-Isoleucine + 2-Oxoglutarate <=> (S)-3-Methyl-2-oxopentanoic acid + L-Glutamate (R02199, EC 2.6.1.42). Catalysed by branched-chain amino acid aminotransferase: ilvE.
